A KEGG organism pathway
Organism: Flavobacterium capsici (Prokaryotes > Bacteria > Bacteroidota > Flavobacterium)
Derived from the reference map by orthology, which does not show that the pathway is active here.
Only part of this genome's gene assignments is listed here.

[Reaction sequence 1]
Step 1: Phosphoenolpyruvate + CO2 => Oxaloacetate. Orthophosphate + Oxaloacetate <=> H2O + Phosphoenolpyruvate + CO2 (R00345, EC 4.1.1.31). Catalysed by phosphoenolpyruvate carboxylase: RN605_03570.
Step 2: Oxaloacetate => (S)-Malate. (S)-Malate + NAD+ <=> Oxaloacetate + NADH + H+ (R00342, EC 1.1.1.37). Catalysed by malate dehydrogenase: mdh (RN605_05355).

[Reaction sequence 2 (genes listed for only part of it)]
Step 1: CO2 + D-Ribulose 1,5-bisphosphate => 3-Phospho-D-glycerate. Reaction R00024.
Step 2: 3-Phospho-D-glycerate => 3-Phospho-D-glyceroyl phosphate. ATP + 3-Phospho-D-glycerate <=> ADP + 3-Phospho-D-glyceroyl phosphate (R01512, EC 2.7.2.3). Catalysed by phosphoglycerate kinase: RN605_10040.
Step 3: 3-Phospho-D-glyceroyl phosphate => D-Glyceraldehyde 3-phosphate. D-Glyceraldehyde 3-phosphate + Orthophosphate + NAD+ <=> 3-Phospho-D-glyceroyl phosphate + NADH + H+ (R01061, EC 1.2.1.12). Catalysed by glyceraldehyde 3-phosphate dehydrogenase (phosphorylating): gap (RN605_00650), gap (RN605_04475), RN605_06920.
Step 4: D-Glyceraldehyde 3-phosphate <=> Glycerone phosphate (R01015, EC 5.3.1.1). Catalysed by triosephosphate isomerase (TIM): tpiA (RN605_05570).
Step 5: D-Glyceraldehyde 3-phosphate + Glycerone phosphate => D-Fructose 1,6-bisphosphate. D-Fructose 1,6-bisphosphate <=> Glycerone phosphate + D-Glyceraldehyde 3-phosphate (R01068, EC 4.1.2.13). Catalysed by fructose-bisphosphate aldolase, class II: fbaA (RN605_11935).
Step 6: D-Fructose 1,6-bisphosphate => D-Fructose 6-phosphate. D-Fructose 1,6-bisphosphate + H2O <=> D-Fructose 6-phosphate + Orthophosphate (R00762, EC 3.1.3.11). Catalysed by fructose-1,6-bisphosphatase I: fbp (RN605_08960).
Step 7: D-Fructose 6-phosphate + D-Glyceraldehyde 3-phosphate <=> D-Erythrose 4-phosphate + D-Xylulose 5-phosphate (R01067, EC 2.2.1.1). Catalysed by transketolase: RN605_01040, RN605_01045.
Step 8: D-Erythrose 4-phosphate + Glycerone phosphate => Sedoheptulose 1,7-bisphosphate. Sedoheptulose 1,7-bisphosphate <=> Glycerone phosphate + D-Erythrose 4-phosphate (R01829, EC 4.1.2.13). Catalysed by fructose-bisphosphate aldolase, class II: fbaA.
Step 9: From the product of step 7: D-Erythrose 4-phosphate + D-Fructose 6-phosphate => Sedoheptulose 7-phosphate + D-Glyceraldehyde 3-phosphate. Sedoheptulose 7-phosphate + D-Glyceraldehyde 3-phosphate <=> D-Erythrose 4-phosphate + D-Fructose 6-phosphate (R08575, EC 2.2.1.2). Catalysed by transaldolase: fsa (RN605_06220).
Step 10: From the product of step 8: Sedoheptulose 1,7-bisphosphate => Sedoheptulose 7-phosphate. Reaction R01845.
Step 11: Sedoheptulose 7-phosphate + D-Glyceraldehyde 3-phosphate <=> D-Ribose 5-phosphate + D-Xylulose 5-phosphate (R01641, EC 2.2.1.1). Catalysed by transketolase: RN605_01040, RN605_01045.
Step 12: D-Ribose 5-phosphate <=> D-Ribulose 5-phosphate (R01056, EC 5.3.1.6). Catalysed by ribose 5-phosphate isomerase B: rpiB (RN605_10135).
Step 13: From the product of step 11: D-Xylulose 5-phosphate => D-Ribulose 5-phosphate. D-Ribulose 5-phosphate <=> D-Xylulose 5-phosphate (R01529, EC 5.1.3.1). Catalysed by ribulose-phosphate 3-epimerase: rpe (RN605_07655).
Step 14: D-Ribulose 5-phosphate => D-Ribulose 1,5-bisphosphate. Reaction R01523.

[Further reactions]
  Oxaloacetate => Phosphoenolpyruvate. ATP + Oxaloacetate <=> ADP + Phosphoenolpyruvate + CO2 (R00341, EC 4.1.1.49). Catalysed by phosphoenolpyruvate carboxykinase (ATP): pckA (RN605_11370).
  (S)-Malate <=> Pyruvate + CO2. (S)-Malate + NADP+ <=> Pyruvate + CO2 + NADPH + H+ (R00216, EC 1.1.1.40). Catalysed by malate dehydrogenase (oxaloacetate-decarboxylating)(NADP+): RN605_08545.

This pathway is Carbon fixation in photosynthetic organisms - Flavobacterium capsici.
KEGG pathway fcj00710
Class: Metabolism > Energy metabolism

[Modules complete in this genome]
  CAM (Crassulacean acid metabolism), dark (M00168)
